# Propanoate metabolism - Microbacterium oleivorans
KEGG pathway moo00640
Organism: Microbacterium oleivorans (Prokaryotes > Bacteria > Actinomycetota > Microbacterium)
Genes are placed on KEGG's reference pathway by orthology. The organism may not use every step.
Class: Metabolism > Carbohydrate metabolism

[Reactions]
Propanoyl-CoA <=> Propenoyl-CoA. Propanoyl-CoA + Oxygen <=> Propenoyl-CoA + Hydrogen peroxide (R12356, EC 1.3.3.6). Catalysed by acyl-CoA oxidase: mmgC_2 (BWL13_00192).
Propenoyl-CoA <=> 3-Hydroxypropionyl-CoA. 3-Hydroxypropionyl-CoA <=> Propenoyl-CoA + H2O (R03045, EC 4.2.1.17). Catalysed by enoyl-CoA hydratase: echA8_1 (BWL13_02550).
3-Oxopropanoate => Acetyl-CoA. 3-Oxopropanoate + CoA + NAD+ <=> Acetyl-CoA + CO2 + NADH + H+ (R00705, EC 1.2.1.18, 1.2.1.27). Catalysed by malonate-semialdehyde dehydrogenase (acetylating) / methylmalonate-semialdehyde dehydrogenase: bauC (BWL13_00153).
3-Oxopropanoate => Acetyl-CoA. 3-Oxopropanoate + CoA + NADP+ <=> Acetyl-CoA + CO2 + NADPH + H+ (R00706, EC 1.2.1.18). Catalysed by malonate-semialdehyde dehydrogenase (acetylating) / methylmalonate-semialdehyde dehydrogenase: bauC.
Propanoyl-CoA => (S)-Methylmalonyl-CoA. ATP + Propanoyl-CoA + HCO3- <=> ADP + Orthophosphate + (S)-Methylmalonyl-CoA (R01859, EC 6.4.1.3). Catalysed by acetyl-CoA/propionyl-CoA/long-chain acyl-CoA carboxylase, biotin carboxylase, biotin carboxyl carrier protein: accC (BWL13_02218); propionyl-CoA/long-chain acyl-CoA carboxylase carboxyl transferase subunit: accD5 (BWL13_02211).
2-Methylcitrate => (Z)-But-2-ene-1,2,3-tricarboxylate. 2-Methylcitrate <=> (Z)-But-2-ene-1,2,3-tricarboxylate + H2O (R04424, EC 4.2.1.79). Catalysed by 2-methylcitrate dehydratase: prpD2 (BWL13_02556).
(2S,3R)-3-Hydroxybutane-1,2,3-tricarboxylate <=> Succinate. (2S,3R)-3-Hydroxybutane-1,2,3-tricarboxylate <=> Pyruvate + Succinate (R00409, EC 4.1.3.30). Catalysed by methylisocitrate lyase: prpB (BWL13_02554).
Propanoyl-CoA <=> Propionyladenylate. Propionyladenylate + CoA <=> AMP + Propanoyl-CoA (R00926, EC 6.2.1.1). Catalysed by acetyl-CoA synthetase: acsA_2 (BWL13_01411), acsA_1 (BWL13_00779).
Propionyladenylate <=> Propanoate. ATP + Propanoate <=> Diphosphate + Propionyladenylate (R01354, EC 6.2.1.1). Catalysed by acetyl-CoA synthetase: acsA_2, acsA_1.
Propanoyl phosphate <=> Propanoyl-CoA. Propanoyl-CoA + Orthophosphate <=> Propanoyl phosphate + CoA (R00921, EC 2.3.1.8). Catalysed by phosphate acetyltransferase: pta (BWL13_00753).
Thiamin diphosphate + 2-Oxobutanoate => 2-(alpha-Hydroxypropyl)thiamine diphosphate. 2-Oxobutanoate + Thiamin diphosphate <=> 2-(alpha-Hydroxypropyl)thiamine diphosphate + CO2 (R10996, EC 1.2.4.4). Catalysed by 2-oxoisovalerate dehydrogenase E1 component subunit alpha: bkdA_1 (BWL13_01135), bkdA_2 (BWL13_02792); 2-oxoisovalerate dehydrogenase E1 component subunit beta: bkdB_1 (BWL13_01136), bkdB_2 (BWL13_02791).
2-(alpha-Hydroxypropyl)thiamine diphosphate + Enzyme N6-(lipoyl)lysine <=> Enzyme N6-(S-propyldihydrolipoyl)lysine + Thiamin diphosphate (R10997, EC 1.2.4.4). Catalysed by 2-oxoisovalerate dehydrogenase E1 component subunit alpha: bkdA_1, bkdA_2; 2-oxoisovalerate dehydrogenase E1 component subunit beta: bkdB_1, bkdB_2.
Enzyme N6-(S-propyldihydrolipoyl)lysine => Enzyme N6-(dihydrolipoyl)lysine + Propanoyl-CoA. Propanoyl-CoA + Enzyme N6-(dihydrolipoyl)lysine <=> CoA + Enzyme N6-(S-propyldihydrolipoyl)lysine (R10998, EC 2.3.1.168). Catalysed by 2-oxoisovalerate dehydrogenase E2 component (dihydrolipoyl transacylase): pdhC_1 (BWL13_01137), pdhC_2 (BWL13_02790).
Enzyme N6-(dihydrolipoyl)lysine => Enzyme N6-(lipoyl)lysine. Enzyme N6-(dihydrolipoyl)lysine + NAD+ <=> Enzyme N6-(lipoyl)lysine + NADH + H+ (R07618, EC 1.8.1.4). Catalysed by dihydrolipoyl dehydrogenase: lpdC (BWL13_01020), pdhD (BWL13_01322).
Propanoate <=> Propanoyl phosphate. ATP + Propanoate <=> ADP + Propanoyl phosphate (R01353, EC 2.7.2.1). Catalysed by acetate kinase: ackA (BWL13_00754).
beta-Alanine <=> 3-Oxopropanoate. beta-Alanine + 2-Oxoglutarate <=> 3-Oxopropanoate + L-Glutamate (R00908, EC 2.6.1.19). Catalysed by 4-aminobutyrate aminotransferase / (S)-3-amino-2-methylpropionate transaminase / 5-aminovalerate transaminase: gabT (BWL13_00678).
Acetyl-CoA => Malonyl-CoA. ATP + Acetyl-CoA + HCO3- <=> ADP + Orthophosphate + Malonyl-CoA (R00742, EC 6.4.1.2). Catalysed by acetyl-CoA/propionyl-CoA/long-chain acyl-CoA carboxylase, biotin carboxylase, biotin carboxyl carrier protein: accC.
(S)-Methylmalonate semialdehyde => Propanoyl-CoA. (S)-Methylmalonate semialdehyde + CoA + NAD+ <=> Propanoyl-CoA + CO2 + NADH + H+ (R00935, EC 1.2.1.27). Catalysed by malonate-semialdehyde dehydrogenase (acetylating) / methylmalonate-semialdehyde dehydrogenase: bauC.
Succinate <=> Succinyl-CoA. ATP + Succinate + CoA <=> ADP + Orthophosphate + Succinyl-CoA (R00405, EC 6.2.1.5). Catalysed by succinyl-CoA synthetase alpha subunit: sucD (BWL13_02358); succinyl-CoA synthetase beta subunit: sucC (BWL13_02359).
2-Hydroxybutanoic acid <=> 2-Oxobutanoate. 2-Hydroxybutanoic acid + NAD+ <=> 2-Oxobutanoate + NADH + H+ (R01000, EC 1.1.1.27). Catalysed by L-lactate dehydrogenase: ldh2 (BWL13_00296).

[Modules complete in this genome]
Methylcitrate cycle (M00982)
